XMP biosynthesis via de novo pathway in Thermovirga lienii DSM 17291

Class: Purine metabolism. Proteins placed by automatic annotation (unreviewed entries).

Sub-pathway: XMP from IMP
Step 1 of 1: IMP dehydrogenase (EC 1.1.1.205). Genes: guaB (Tlie_0920, G7V9V3)
  IMP + NAD(+) + H2O = XMP + NADH + H(+) [RHEA:11708]
